MapMan bin: Protein modification > phosphorylation > protein serine/threonine phosphatase superfamily > PPM/PP2C Mn/Mg-dependent phosphatase families > clade H phosphatase
Species: Arabidopsis thaliana
Database: MapMan bin assignment (PLAZA 5.0)
Identifier: 18.4.25.2.8
Parent bin: Protein modification > phosphorylation > protein serine/threonine phosphatase superfamily > PPM/PP2C Mn/Mg-dependent phosphatase families

Genes assigned to this bin (3):
- AT1G09160 (Protein phosphatase 2C family protein)
- AT1G47380 (Protein phosphatase 2C family protein)
- AT1G68410 (Protein phosphatase 2C family protein)
